Glycolysis / Gluconeogenesis - Peptoclostridium acidaminophilum
KEGG pathway eac00010
Organism: Peptoclostridium acidaminophilum (Prokaryotes > Bacteria > Clostridia > Peptoclostridium)
Genes are placed on KEGG's reference pathway by orthology. The organism may not use every step.
Class: Metabolism > Carbohydrate metabolism

Glycolysis is the process of converting glucose into pyruvate and generating small amounts of ATP (energy) and NADH (reducing power). It is a central pathway that produces important precursor metabolites: six-carbon compounds of glucose-6P and fructose-6P and three-carbon compounds of glycerone-P, glyceraldehyde-3P, glycerate-3P, phosphoenolpyruvate, and pyruvate. Acetyl-CoA, another important precursor metabolite, is produced by oxidative decarboxylation of pyruvate. When the enzyme genes of this pathway are examined in completely sequenced genomes, the reaction steps of three-carbon compounds from glycerone-P to pyruvate form a conserved core module, which is found in almost all organisms and which sometimes contains operon structures in bacterial genomes. Gluconeogenesis is a synthesis pathway of glucose from noncarbohydrate precursors. It is essentially a reversal of glycolysis with minor variations of alternative paths.

Glycolysis (Embden-Meyerhof pathway), glucose => pyruvate (module M00001, complete in this genome):
1) alpha-D-Glucose => alpha-D-Glucose 6-phosphate. ATP + alpha-D-Glucose <=> ADP + alpha-D-Glucose 6-phosphate (R01786, EC 2.7.1.2). Catalysed by glucokinase: glcK (EAL2_c21020).
2) alpha-D-Glucose 6-phosphate <=> D-Fructose 6-phosphate (R13199, EC 5.3.1.9). Catalysed by glucose-6-phosphate isomerase: pgi (EAL2_c16140).
3) D-Fructose 6-phosphate => D-Fructose 1,6-bisphosphate. ATP + D-Fructose 6-phosphate <=> ADP + D-Fructose 1,6-bisphosphate (R00756, EC 2.7.1.11). Catalysed by 6-phosphofructokinase 1: pfkA (EAL2_c04560); ATP-dependent phosphofructokinase / diphosphate-dependent phosphofructokinase: EAL2_c08530.
4) D-Fructose 1,6-bisphosphate <=> Glycerone phosphate + D-Glyceraldehyde 3-phosphate (R01068, EC 4.1.2.13). Catalysed by fructose-bisphosphate aldolase, class II: fba (EAL2_c07320).
5) Glycerone phosphate <=> D-Glyceraldehyde 3-phosphate. D-Glyceraldehyde 3-phosphate <=> Glycerone phosphate (R01015, EC 5.3.1.1). Catalysed by triosephosphate isomerase (TIM): tpiA (EAL2_c15810).
6) D-Glyceraldehyde 3-phosphate <=> 3-Phospho-D-glyceroyl phosphate. D-Glyceraldehyde 3-phosphate + Orthophosphate + NAD+ <=> 3-Phospho-D-glyceroyl phosphate + NADH + H+ (R01061, EC 1.2.1.12). Catalysed by glyceraldehyde 3-phosphate dehydrogenase (phosphorylating): gap (EAL2_c21390).
7) 3-Phospho-D-glyceroyl phosphate <=> 3-Phospho-D-glycerate. ATP + 3-Phospho-D-glycerate <=> ADP + 3-Phospho-D-glyceroyl phosphate (R01512, EC 2.7.2.3). Catalysed by phosphoglycerate kinase: pgk (EAL2_c15820).
8) 3-Phospho-D-glycerate <=> 2-Phospho-D-glycerate. 2-Phospho-D-glycerate <=> 3-Phospho-D-glycerate (R01518, EC 5.4.2.12). Catalysed by 2,3-bisphosphoglycerate-independent phosphoglycerate mutase: gpmI (EAL2_c15800); 2,3-bisphosphoglycerate-independent phosphoglycerate mutase: apgM2 (EAL2_c21490).
9) 2-Phospho-D-glycerate <=> Phosphoenolpyruvate. 2-Phospho-D-glycerate <=> Phosphoenolpyruvate + H2O (R00658, EC 4.2.1.11). Catalysed by enolase 1/2/3: eno1 (EAL2_c15790).
10) Phosphoenolpyruvate => Pyruvate. ATP + Pyruvate <=> ADP + Phosphoenolpyruvate (R00200, EC 2.7.1.40). Catalysed by pyruvate kinase: pyk (EAL2_c04570).

Gluconeogenesis, oxaloacetate => fructose-6P (module M00003, complete in this genome):
1) Oxaloacetate => Phosphoenolpyruvate. ATP + Oxaloacetate <=> ADP + Phosphoenolpyruvate + CO2 (R00341, EC 4.1.1.49). Catalysed by phosphoenolpyruvate carboxykinase (ATP): EAL2_c16910.
2) Phosphoenolpyruvate <=> 2-Phospho-D-glycerate. Reaction R00658 (eno1), as in step 9 of module M00001.
3) 2-Phospho-D-glycerate <=> 3-Phospho-D-glycerate. Reaction R01518 (gpmI, apgM2), as in step 8 of module M00001.
4) 3-Phospho-D-glycerate <=> 3-Phospho-D-glyceroyl phosphate. Reaction R01512 (pgk), as in step 7 of module M00001.
5) 3-Phospho-D-glyceroyl phosphate <=> D-Glyceraldehyde 3-phosphate. Reaction R01061 (gap), as in step 6 of module M00001.
6) D-Glyceraldehyde 3-phosphate <=> Glycerone phosphate. Reaction R01015 (tpiA), as in step 5 of module M00001.
7) Glycerone phosphate + D-Glyceraldehyde 3-phosphate <=> D-Fructose 1,6-bisphosphate. Reaction R01068 (fba), as in step 4 of module M00001.
8) D-Fructose 1,6-bisphosphate => D-Fructose 6-phosphate. D-Fructose 1,6-bisphosphate + H2O <=> D-Fructose 6-phosphate + Orthophosphate (R00762, EC 3.1.3.11). Catalysed by fructose-1,6-bisphosphatase II: glpX (EAL2_c03690); fructose-1,6-bisphosphatase III: fbp (EAL2_c15540).

Further reactions:
- Pyruvate <=> Acetyl-CoA. 2 Reduced ferredoxin + Acetyl-CoA + CO2 + 2 H+ <=> 2 Oxidized ferredoxin + Pyruvate + CoA (R01196, EC 1.2.7.1, 1.2.7.11). Catalysed by pyruvate ferredoxin oxidoreductase alpha subunit: porA (EAL2_808p03840); pyruvate ferredoxin oxidoreductase beta subunit: porB (EAL2_808p03850); pyruvate ferredoxin oxidoreductase delta subunit: EAL2_808p03830; pyruvate ferredoxin oxidoreductase gamma subunit: porC (EAL2_808p03820); 2-oxoglutarate/2-oxoacid ferredoxin oxidoreductase subunit alpha: vorB (EAL2_c18390), korA (EAL2_808p04510), vorB (EAL2_808p05020); 2-oxoglutarate/2-oxoacid ferredoxin oxidoreductase subunit beta: vorA2 (EAL2_c18380), korB (EAL2_808p04530), EAL2_808p04560, vorA2 (EAL2_808p05010); pyruvate-ferredoxin/flavodoxin oxidoreductase: nifJ (EAL2_c01020).
- beta-D-Glucose => beta-D-Glucose 6-phosphate. ATP + beta-D-Glucose <=> ADP + beta-D-Glucose 6-phosphate (R01600, EC 2.7.1.2). Catalysed by glucokinase: glcK.
- alpha-D-Glucose 6-phosphate <=> beta-D-Glucose 6-phosphate (R02739, EC 5.3.1.9). Catalysed by glucose-6-phosphate isomerase: pgi.
- alpha-D-Glucose 6-phosphate <=> beta-D-Fructose 6-phosphate (R02740, EC 5.3.1.9). Catalysed by glucose-6-phosphate isomerase: pgi.
- D-Fructose 6-phosphate <=> D-Fructose 1,6-bisphosphate. Diphosphate + D-Fructose 6-phosphate <=> Orthophosphate + D-Fructose 1,6-bisphosphate (R00764, EC 2.7.1.90). Catalysed by ATP-dependent phosphofructokinase / diphosphate-dependent phosphofructokinase: EAL2_c08530.
- Pyruvate <=> Phosphoenolpyruvate. ATP + Pyruvate + H2O <=> AMP + Phosphoenolpyruvate + Orthophosphate (R00199, EC 2.7.9.2). Catalysed by pyruvate, water dikinase: ppsA (EAL2_c09920).
- Pyruvate <=> Phosphoenolpyruvate. ATP + Pyruvate + Orthophosphate <=> AMP + Phosphoenolpyruvate + Diphosphate (R00206, EC 2.7.9.1). Catalysed by pyruvate, orthophosphate dikinase: ppdK (EAL2_c21040).
- Ethanol <=> Acetaldehyde. Ethanol + NAD+ <=> Acetaldehyde + NADH + H+ (R00754, EC 1.1.1.1). Catalysed by acetaldehyde dehydrogenase / alcohol dehydrogenase: adhE (EAL2_c09080).
- D-Glucose 1-phosphate <=> alpha-D-Glucose 6-phosphate (R00959, EC 5.4.2.2). Catalysed by phosphoglucomutase: pgcA (EAL2_c03080).

Compounds on the reference map, across all species:
Pyruvate; Acetyl-CoA; D-Glucose; Acetate; Oxaloacetate; Thiamin diphosphate; Phosphoenolpyruvate; Acetaldehyde; D-Fructose 6-phosphate; D-Glucose 1-phosphate; Glycerone phosphate; D-Glyceraldehyde 3-phosphate; (S)-Lactate; 3-Phospho-D-glycerate; beta-D-Glucose; 3-Phospho-D-glyceroyl phosphate; alpha-D-Glucose; D-Fructose 1,6-bisphosphate; Ethanol; 2-Phospho-D-glycerate; alpha-D-Glucose 6-phosphate; 2,3-Bisphospho-D-glycerate; beta-D-Glucose 6-phosphate; Salicin; 2-(alpha-Hydroxyethyl)thiamine diphosphate; Arbutin; Arbutin 6-phosphate; Salicin 6-phosphate; Enzyme N6-(lipoyl)lysine; Enzyme N6-(dihydrolipoyl)lysine; [Dihydrolipoyllysine-residue acetyltransferase] S-acetyldihydrolipoyllysine

Modules complete in this genome:
- Glycolysis, core module involving three-carbon compounds (M00002)
- Gluconeogenesis, oxaloacetate => fructose-6P (M00003)
- Glycolysis (Embden-Meyerhof pathway), glucose => pyruvate (M00001)
- Pyruvate oxidation, pyruvate => acetyl-CoA (M00307)

Related pathways:
- Citrate cycle (TCA cycle); Pentose phosphate pathway; Starch and sucrose metabolism; Pyruvate metabolism; Propanoate metabolism; Carbon fixation by Calvin cycle
